L-serine biosynthesis in Trichlorobacter thiogenes

Class: Amino-acid biosynthesis. Proteins placed by automatic annotation (unreviewed entries).

Sub-pathway: L-serine from 3-phospho-D-glycerate
Step 1 of 3: phosphoglycerate dehydrogenase (EC 1.1.1.95); 2-oxoglutarate reductase (EC 1.1.1.399). Genes: SAMN02745119_02195 (A0A1T4Q0P5)
  (2R)-3-phosphoglycerate + NAD(+) = 3-phosphooxypyruvate + NADH + H(+) [RHEA:12641]
  (R)-2-hydroxyglutarate + NAD(+) = 2-oxoglutarate + NADH + H(+) [RHEA:49612]
